UMP biosynthesis via de novo pathway in Botrytis galanthina

Class: Pyrimidine metabolism. Proteins placed by automatic annotation (unreviewed entries).

Sub-pathway: (S)-dihydroorotate from bicarbonate
Step 2 of 3: aspartate carbamoyltransferase (EC 2.1.3.2); carbamoyl-phosphate synthase (glutamine-hydrolyzing) (EC 6.3.5.5); carbamoyl-phosphate synthase (ammonia) (EC 6.3.4.16). Genes: BGAL_0508g00060 (A0A4S8QWW2)
  carbamoyl phosphate + L-aspartate = N-carbamoyl-L-aspartate + phosphate + H(+) [RHEA:20013]
  hydrogencarbonate + L-glutamine + 2 ATP + H2O = carbamoyl phosphate + L-glutamate + 2 ADP + phosphate + 2 H(+) [RHEA:18633]
  hydrogencarbonate + NH4(+) + 2 ATP = carbamoyl phosphate + 2 ADP + phosphate + 2 H(+) [RHEA:18029]

Sub-pathway: UMP from orotate
Step 1 of 2: orotate phosphoribosyltransferase (EC 2.4.2.10). Genes: BGAL_0104g00210 (A0A4S8R1G5)
  orotidine 5'-phosphate + diphosphate = orotate + 5-phospho-alpha-D-ribose 1-diphosphate [RHEA:10380]

Not placed at a step:
Member: dihydroorotate oxidase (fumarate) (EC 1.3.98.1). Genes: BGAL_0283g00070 (A0A4S8QSQ0)
  (S)-dihydroorotate + fumarate = orotate + succinate [RHEA:30059]
Other members. Genes: BGAL_0395g00110 (A0A4S8QNS9), BGAL_0309g00120 (A0A4S8QQR9)
